EMBL GEMs Bartonella bacilliformis KC583 KC583 ATCC 35685: Transport, extracellular
Organism: Bartonella bacilliformis KC583 KC583 ATCC 35685
23 reactions and 10 genes.
The model file names no subsystems; reactions are grouped by the subsystem or pathway that their identifiers have in BiGG, VMH, KEGG or MetaCyc, so a group may be only a fragment of its pathway.

reaction | equation | compartment | EC | gene rule | PMID
Acetaldehyde reversible transport | Acetaldehyde [extracellular space] <-> Acetaldehyde [cytosol] | several | - | none (spontaneous) | -
2 oxoglutarate reversible transport via symport | 2-Oxoglutarate [extracellular space] + H+ [extracellular space] <-> 2-Oxoglutarate [cytosol] + H+ [cytosol] | several | - | BARBAKC583_RS04485 [WP_005767390_1] | -
L alanine reversible transport via proton symport | L-Alanine [extracellular space] + H+ [extracellular space] <-> L-Alanine [cytosol] + H+ [cytosol] | several | - | cycA [WP_005767366_1] | -
D arabinose reversible transport | D Arabinose [extracellular space] <-> D Arabinose [cytosol] | several | - | - | -
Butyrate transport via proton symport, reversible | Butyrate (n-C4:0) [extracellular space] + H+ [extracellular space] <-> Butyrate (n-C4:0) [cytosol] + H+ [cytosol] | several | - | - | -
Benzoate transport (diffusion) | Benzoate [extracellular space] <-> Benzoate [cytosol] | several | - | none (spontaneous) | -
Choline transport via proton symport | Choline [extracellular space] + H+ [extracellular space] <-> Choline [cytosol] + H+ [cytosol] | several | - | - | -
Citrate transport via succinate antiport | Succinate [cytosol] + Citrate [extracellular space] -> Citrate [cytosol] + Succinate [extracellular space] | several | - | - | -
CO2 transporter via diffusion | CO2 [extracellular space] <-> CO2 [cytosol] | several | - | none (spontaneous) | -
D lactate transport via proton symport | H+ [extracellular space] + D-Lactate [extracellular space] <-> H+ [cytosol] + D-Lactate [cytosol] | several | - | - | -
Fructose transport via PEP:Pyr PTS (f6p generating) | Phosphoenolpyruvate [cytosol] + D-Fructose [extracellular space] -> D-Fructose 6-phosphate [cytosol] + Pyruvate [cytosol] | several | - | - | -
Glycolate transport via proton symport, reversible | Glycolate [extracellular space] + H+ [extracellular space] <-> Glycolate [cytosol] + H+ [cytosol] | several | - | - | -
Glycine reversible transport via proton symport | Glycine [extracellular space] + H+ [extracellular space] <-> Glycine [cytosol] + H+ [cytosol] | several | - | cycA [WP_005767366_1] | -
H2O transport via diffusion | H2O [extracellular space] <-> H2O [cytosol] | several | - | none (spontaneous) | -
H2St | Hydrogen sulfide [extracellular space] <-> Hydrogen sulfide [cytosol] | several | - | none (spontaneous) | -
Potassium reversible transport  via proton symport | H+ [extracellular space] + Potassium [extracellular space] -> H+ [cytosol] + Potassium [cytosol] | several | - | BARBAKC583_RS04740 [WP_005767485_1] | -
Sodium proton antiporter  HNA is 11 | Sodium [cytosol] + H+ [extracellular space] -> H+ [cytosol] + Sodium [extracellular space] | several | - | BARBAKC583_RS00160 [WP_005765733_1] or BARBAKC583_RS00180 [WP_005765740_1] or mnhG [WP_005765741_1] or nhaA [WP_005766355_1] or BARBAKC583_RS00170 [WP_011807240_1] | -
Ammonia reversible transport | Ammonium [extracellular space] <-> Ammonium [cytosol] | several | - | none (spontaneous) | -
NMN transport via NMN glycohydrolase | H2O [cytosol] + NMN [extracellular space] -> H+ [cytosol] + Nicotinamide [cytosol] + Alpha-D-Ribose 5-phosphate [cytosol] | several | 3.2.2.14 | - | -
O2 transport  diffusion | O2 [extracellular space] <-> O2 [cytosol] | several | - | none (spontaneous) | -
L proline reversible transport via proton symport | H+ [extracellular space] + L-Proline [extracellular space] <-> H+ [cytosol] + L-Proline [cytosol] | several | - | BARBAKC583_RS05815 [WP_005767866_1] | -
SO4t4 2 | 2 Sodium [extracellular space] + Sulfate [extracellular space] -> 2 Sodium [cytosol] + Sulfate [cytosol] | several | - | - | -
Spermidine transport out via proton antiport | Spermidine [cytosol] + H+ [extracellular space] -> H+ [cytosol] + Spermidine [extracellular space] | several | - | BARBAKC583_RS04705 [WP_005767469_1] | -